A KEGG organism pathway
Organism: Pseudomonas cannabina pv. alisalensis (Prokaryotes > Bacteria > other Gammaproteobacteria > Pseudomonas)
Projected from a reference pathway through KEGG orthologs, so not all of it need apply to this organism.

Reaction sequence 1 (genes listed for only part of it):
(1) L-Glutamate => 4-Aminobutanoate. Reaction R00261. No gene is listed for this step.
(2) 4-Aminobutanoate <=> Succinate semialdehyde. 4-Aminobutanoate + 2-Oxoglutarate <=> Succinate semialdehyde + L-Glutamate (R01648, EC 2.6.1.19). Catalysed by 4-aminobutyrate aminotransferase / (S)-3-amino-2-methylpropionate transaminase / 5-aminovalerate transaminase: gabT (JGS08_00405); 5-aminovalerate/4-aminobutyrate aminotransferase: gabT (JGS08_00535).
(3) Succinate semialdehyde => Succinate. Succinate semialdehyde + NAD+ + H2O <=> Succinate + NADH + H+ (R00713, EC 1.2.1.16, 1.2.1.24). Catalysed by succinate-semialdehyde dehydrogenase / glutarate-semialdehyde dehydrogenase: gabD (JGS08_00530), JGS08_14170, JGS08_25270; succinate-semialdehyde dehydrogenase: JGS08_14260. Alternatively: Succinate semialdehyde + NADP+ + H2O <=> Succinate + NADPH + H+ (R00714, EC 1.2.1.16, 1.2.1.79). Catalysed by succinate-semialdehyde dehydrogenase / glutarate-semialdehyde dehydrogenase: gabD, JGS08_14170, JGS08_25270; succinate-semialdehyde dehydrogenase: JGS08_14260.

Further reactions:
* Acetyl-CoA <=> Acetoacetyl-CoA. 2 Acetyl-CoA <=> CoA + Acetoacetyl-CoA (R00238, EC 2.3.1.9). Catalysed by acetyl-CoA C-acetyltransferase: JGS08_04380, JGS08_11870, JGS08_22690.
* (S)-3-Hydroxy-3-methylglutaryl-CoA => Acetoacetate + Acetyl-CoA. (S)-3-Hydroxy-3-methylglutaryl-CoA <=> Acetyl-CoA + Acetoacetate (R01360, EC 4.1.3.4). Catalysed by hydroxymethylglutaryl-CoA lyase: JGS08_13875.
* Succinate <=> Fumarate. Quinone + Succinate <=> Hydroquinone + Fumarate (R02164, EC 1.3.5.1). Catalysed by succinate dehydrogenase flavoprotein subunit: JGS08_16840; succinate dehydrogenase iron-sulfur subunit: JGS08_16835; succinate dehydrogenase cytochrome b subunit: sdhC (JGS08_16850); succinate dehydrogenase membrane anchor subunit: sdhD (JGS08_16845).
* (R)-Malate <=> Pyruvate. (R)-Malate + NAD+ <=> Pyruvate + CO2 + NADH + H+ (R00215, EC 1.1.1.83). Catalysed by tartrate dehydrogenase/decarboxylase / D-malate dehydrogenase: JGS08_14250.
* Pyruvate => (S)-2-Acetolactate. (S)-2-Acetolactate + CO2 <=> 2 Pyruvate (R00226, EC 2.2.1.6). Catalysed by acetolactate synthase I/II/III large subunit: JGS08_04490; acetolactate synthase I/III small subunit: ilvN (JGS08_04495).
* Diacetyl => (S)-Acetoin. Diacetyl + NADH + H+ <=> (S)-Acetoin + NAD+ (R09078, EC 1.1.1.304). Catalysed by meso-butanediol dehydrogenase / (S,S)-butanediol dehydrogenase / diacetyl reductase: JGS08_04810.
* (S)-Acetoin <=> (S,S)-Butane-2,3-diol. (S,S)-Butane-2,3-diol + NAD+ <=> (S)-Acetoin + NADH + H+ (R03707, EC 1.1.1.76). Catalysed by meso-butanediol dehydrogenase / (S,S)-butanediol dehydrogenase / diacetyl reductase: JGS08_04810.
* Crotonoyl-CoA <=> (S)-3-Hydroxybutanoyl-CoA. (S)-3-Hydroxybutanoyl-CoA <=> Crotonoyl-CoA + H2O (R03026, EC 4.2.1.17). Catalysed by enoyl-CoA hydratase: JGS08_11875; 3-hydroxyacyl-CoA dehydrogenase / enoyl-CoA hydratase / 3-hydroxybutyryl-CoA epimerase / enoyl-CoA isomerase: fadB (JGS08_10450).
* (S)-3-Hydroxybutanoyl-CoA <=> Acetoacetyl-CoA. (S)-3-Hydroxybutanoyl-CoA + NAD+ <=> Acetoacetyl-CoA + NADH + H+ (R01975, EC 1.1.1.35). Catalysed by 3-hydroxyacyl-CoA dehydrogenase / enoyl-CoA hydratase / 3-hydroxybutyryl-CoA epimerase / enoyl-CoA isomerase: fadB.
* (S)-3-Hydroxybutanoyl-CoA <=> (R)-3-Hydroxybutanoyl-CoA (R03276, EC 5.1.2.3). Catalysed by 3-hydroxyacyl-CoA dehydrogenase / enoyl-CoA hydratase / 3-hydroxybutyryl-CoA epimerase / enoyl-CoA isomerase: fadB.
* (R)-3-Hydroxybutanoyl-CoA <=> Crotonoyl-CoA. (R)-3-Hydroxybutanoyl-CoA <=> Crotonoyl-CoA + H2O (R03027, EC 4.2.1.55). Catalysed by 3-hydroxybutyryl-CoA dehydratase: JGS08_19785.
* 2-Hydroxyglutarate <=> 2-Hydroxyglutaryl-CoA. Acetyl-CoA + 2-Hydroxyglutarate <=> Acetate + 2-Hydroxyglutaryl-CoA (R04000, EC 2.8.3.12). Catalysed by glutaconate CoA-transferase, subunit A: JGS08_21045; glutaconate CoA-transferase, subunit B: JGS08_21040.
* meso-2,3-Butanediol <=> (R)-Acetoin. meso-2,3-Butanediol + NAD+ <=> (R)-Acetoin + NADH + H+ (R10505, EC 1.1.1.-). Catalysed by meso-butanediol dehydrogenase / (S,S)-butanediol dehydrogenase / diacetyl reductase: JGS08_04810.

Other genes on the map:
* JGS08_10710: CoA transferase subunit
* JGS08_10705: CoA transferase subunit

This pathway is Butanoate metabolism - Pseudomonas cannabina pv. alisalensis.
KEGG pathway pcab00650
Class: Metabolism > Carbohydrate metabolism
